Psychrobacter_glaciei_S2_bc02__testmultiplegenomes_RAST_fbamodel_SEED_model (TheMEMOLab/SalmonMicrobialGenomeAtlas_SMGA): Glycolysis / Gluconeogenesis
Organism: Psychrobacter glaciei
16 reactions and 29 genes.
The model file names no subsystems; reactions are grouped by the subsystem or pathway that their identifiers have in BiGG, VMH, KEGG or MetaCyc, so a group may be only a fragment of its pathway.

reaction | equation | compartment | EC | gene rule | PMID
beta-D-Glucose 6-phosphate ketol-isomerase | beta-D-Glucose 6-phosphate ⇌ D-fructose-6-phosphate | cytosol_0 | 5.3.1.9 | Psychrobacter_glaciei_S2_bc02__testmultiplegenomes.RAST.CDS.2155 | -
2-Phospho-D-glycerate 2,3-phosphomutase | 2-Phospho-D-glycerate ⇌ 3-Phosphoglycerate | cytosol_0 | 5.4.2.1, 5.4.2.11, 5.4.2.12 | Psychrobacter_glaciei_S2_bc02__testmultiplegenomes.RAST.CDS.2959 | -
ATP:3-phospho-D-glycerate 1-phosphotransferase | ATP + 3-Phosphoglycerate ⇌ ADP + 1,3-Bisphospho-D-glycerate | cytosol_0 | 2.7.2.3 | Psychrobacter_glaciei_S2_bc02__testmultiplegenomes.RAST.CDS.2971 | -
D-Glyceraldehyde-3-phosphate:NAD+ oxidoreductase(phosphorylating) | NAD + Phosphate + Glyceraldehyde3-phosphate ⇌ NADH + H+ + 1,3-Bisphospho-D-glycerate | cytosol_0 | 1.2.1.12, 1.2.1.59 | Psychrobacter_glaciei_S2_bc02__testmultiplegenomes.RAST.CDS.1163 | -
D-Glyceraldehyde-3-phosphate:NADP+ oxidoreductase(phosphorylating) | NADPH + H+ + 1,3-Bisphospho-D-glycerate → NADP + Phosphate + Glyceraldehyde3-phosphate | cytosol_0 | 1.2.1.13, 1.2.1.59 | Psychrobacter_glaciei_S2_bc02__testmultiplegenomes.RAST.CDS.1083 | -
D glyceraldehyde 3 phosphate aldose ketose isomerase | Glyceraldehyde3-phosphate ⇌ Glycerone-phosphate | cytosol_0 | 5.3.1.1 | Psychrobacter_glaciei_S2_bc02__testmultiplegenomes.RAST.CDS.2068 | -
Ethanol:NAD+ oxidoreductase | NAD + Ethanol ⇌ NADH + H+ + Acetaldehyde | cytosol_0 | 1.1.1.1, 1.1.1.71 | Psychrobacter_glaciei_S2_bc02__testmultiplegenomes.RAST.CDS.351 or Psychrobacter_glaciei_S2_bc02__testmultiplegenomes.RAST.CDS.1864 or Psychrobacter_glaciei_S2_bc02__testmultiplegenomes.RAST.CDS.1812 or Psychrobacter_glaciei_S2_bc02__testmultiplegenomes.RAST.CDS.624 | -
Acetaldehyde:NAD+ oxidoreductase | H2O + NAD + Acetaldehyde → NADH + Acetate + 2 H+ | cytosol_0 | 1.2.1.3, 1.2.1.5 | Psychrobacter_glaciei_S2_bc02__testmultiplegenomes.RAST.CDS.1165 or Psychrobacter_glaciei_S2_bc02__testmultiplegenomes.RAST.CDS.723 or Psychrobacter_glaciei_S2_bc02__testmultiplegenomes.RAST.CDS.39 or Psychrobacter_glaciei_S2_bc02__testmultiplegenomes.RAST.CDS.3166 or Psychrobacter_glaciei_S2_bc02__testmultiplegenomes.RAST.CDS.183 or Psychrobacter_glaciei_S2_bc02__testmultiplegenomes.RAST.CDS.184 | -
Acetate:CoA ligase (AMP-forming) | ATP + CoA + Acetate → PPi + AMP + Acetyl-CoA + H+ | cytosol_0 | 6.2.1.1 | (Psychrobacter_glaciei_S2_bc02__testmultiplegenomes.RAST.CDS.854 or Psychrobacter_glaciei_S2_bc02__testmultiplegenomes.RAST.CDS.853) or (Psychrobacter_glaciei_S2_bc02__testmultiplegenomes.RAST.CDS.2290 or Psychrobacter_glaciei_S2_bc02__testmultiplegenomes.RAST.CDS.2289) | -
Acetaldehyde:NADP+ oxidoreductase | H2O + NADP + Acetaldehyde → NADPH + Acetate + 2 H+ | cytosol_0 | 1.2.1.3, 1.2.1.4, 1.2.1.5 | Psychrobacter_glaciei_S2_bc02__testmultiplegenomes.RAST.CDS.913 or Psychrobacter_glaciei_S2_bc02__testmultiplegenomes.RAST.CDS.275 or Psychrobacter_glaciei_S2_bc02__testmultiplegenomes.RAST.CDS.274 | -
2 phospho D glycerate hydro lyase phosphoenolpyruvate forming | 2-Phospho-D-glycerate ⇌ H2O + Phosphoenolpyruvate | cytosol_0 | 4.2.1.11 | Psychrobacter_glaciei_S2_bc02__testmultiplegenomes.RAST.CDS.1205 | -
alpha-D-Glucose 1-phosphate 1,6-phosphomutase | D-glucose-6-phosphate → Glucose-1-phosphate | cytosol_0 | 5.4.2.2, 5.4.2.5 | unknown gene | -
2-(alpha-Hydroxyethyl)thiamine diphosphate:lipoamide | Lipoamide + 2-Hydroxyethyl-ThPP → TPP + S-Acetyldihydrolipoamide | cytosol_0 | 1.2.4.1 | Psychrobacter_glaciei_S2_bc02__testmultiplegenomes.RAST.CDS.766 | -
pyruvate thiamin diphosphate acetaldehydetransferase decarboxylating | Pyruvate + TPP + H+ → CO2 + 2-Hydroxyethyl-ThPP | cytosol_0 | 1.2.4.1, 2.2.1.6, 4.1.1.1 | (Psychrobacter_glaciei_S2_bc02__testmultiplegenomes.RAST.CDS.2756 and Psychrobacter_glaciei_S2_bc02__testmultiplegenomes.RAST.CDS.2757) or Psychrobacter_glaciei_S2_bc02__testmultiplegenomes.RAST.CDS.3158 or Psychrobacter_glaciei_S2_bc02__testmultiplegenomes.RAST.CDS.766 | -
rxn00544 | 2-Hydroxyethyl-ThPP → TPP + Acetaldehyde | cytosol_0 | 4.1.1.1 | Psychrobacter_glaciei_S2_bc02__testmultiplegenomes.RAST.CDS.3158 | -
acetyl-CoA:enzyme N6-(dihydrolipoyl)lysine S-acetyltransferase | CoA + S-Acetyldihydrolipoamide → Acetyl-CoA + Dihydrolipoamide | cytosol_0 | 2.3.1.12 | Psychrobacter_glaciei_S2_bc02__testmultiplegenomes.RAST.CDS.765 | -

Genes: Psychrobacter_glaciei_S2_bc02__testmultiplegenomes.RAST.CDS.766, Psychrobacter_glaciei_S2_bc02__testmultiplegenomes.RAST.CDS.3158, Psychrobacter_glaciei_S2_bc02__testmultiplegenomes.RAST.CDS.1163, Psychrobacter_glaciei_S2_bc02__testmultiplegenomes.RAST.CDS.1165, Psychrobacter_glaciei_S2_bc02__testmultiplegenomes.RAST.CDS.723, Psychrobacter_glaciei_S2_bc02__testmultiplegenomes.RAST.CDS.39, Psychrobacter_glaciei_S2_bc02__testmultiplegenomes.RAST.CDS.3166, Psychrobacter_glaciei_S2_bc02__testmultiplegenomes.RAST.CDS.183, Psychrobacter_glaciei_S2_bc02__testmultiplegenomes.RAST.CDS.184, Psychrobacter_glaciei_S2_bc02__testmultiplegenomes.RAST.CDS.2155, Psychrobacter_glaciei_S2_bc02__testmultiplegenomes.RAST.CDS.2068, Psychrobacter_glaciei_S2_bc02__testmultiplegenomes.RAST.CDS.765, Psychrobacter_glaciei_S2_bc02__testmultiplegenomes.RAST.CDS.2971, Psychrobacter_glaciei_S2_bc02__testmultiplegenomes.RAST.CDS.2959, Psychrobacter_glaciei_S2_bc02__testmultiplegenomes.RAST.CDS.351, Psychrobacter_glaciei_S2_bc02__testmultiplegenomes.RAST.CDS.1864, Psychrobacter_glaciei_S2_bc02__testmultiplegenomes.RAST.CDS.1812, Psychrobacter_glaciei_S2_bc02__testmultiplegenomes.RAST.CDS.624, Psychrobacter_glaciei_S2_bc02__testmultiplegenomes.RAST.CDS.2756, Psychrobacter_glaciei_S2_bc02__testmultiplegenomes.RAST.CDS.2757, Psychrobacter_glaciei_S2_bc02__testmultiplegenomes.RAST.CDS.1205, Psychrobacter_glaciei_S2_bc02__testmultiplegenomes.RAST.CDS.854, Psychrobacter_glaciei_S2_bc02__testmultiplegenomes.RAST.CDS.853, Psychrobacter_glaciei_S2_bc02__testmultiplegenomes.RAST.CDS.2290, Psychrobacter_glaciei_S2_bc02__testmultiplegenomes.RAST.CDS.2289, Psychrobacter_glaciei_S2_bc02__testmultiplegenomes.RAST.CDS.1083, Psychrobacter_glaciei_S2_bc02__testmultiplegenomes.RAST.CDS.913, Psychrobacter_glaciei_S2_bc02__testmultiplegenomes.RAST.CDS.275, Psychrobacter_glaciei_S2_bc02__testmultiplegenomes.RAST.CDS.274